Pathway: Drug metabolism - cytochrome P450 - Leptonychotes weddellii (Weddell seal)
KEGG pathway lww00982
Organism: Leptonychotes weddellii (Weddell seal) (Eukaryotes > Animals > Mammals > Carnivora)
Genes are placed on KEGG's reference pathway by orthology. The organism may not use every step.
Class: Metabolism > Xenobiotics biodegradation and metabolism

Reactions
Morphine (BAN) => Morphine-3-glucuronide. Morphine + UDP-glucuronate <=> Morphine-3-glucuronide + UDP (R08262, EC 2.4.1.17). Catalysed by glucuronosyltransferase: UGT2B4 (102726154), UGT2A2 (102726664), 102728008, 102743236, 102743548.
Morphine (BAN) => Morphine-6-glucuronide. Morphine + UDP-glucuronate <=> Morphine-6-glucuronide + UDP (R08263, EC 2.4.1.17). Catalysed by glucuronosyltransferase: UGT2B4, UGT2A2, 102728008, 102743236, 102743548.
Codeine (USP) => Codeine-6-glucuronide. UDP-glucuronate + Codeine <=> UDP + Codeine-6-glucuronide (R08261, EC 2.4.1.17). Catalysed by glucuronosyltransferase: UGT2B4, UGT2A2, 102728008, 102743236, 102743548.
Tamoxifen (INN) => Tamoxifen N-oxide. Tamoxifen + Oxygen + NADPH + H+ <=> Tamoxifen N-oxide + NADP+ + H2O (R08266, EC 1.14.13.8). Catalysed by dimethylaniline monooxygenase (N-oxide forming) / hypotaurine monooxygenase: FMO5 (102725874), 102731808, FMO4 (102738098), 102739094, 102741385, FMO2 (115936474), FMO1 (115936475).
Aldophosphamide => 4-Glutathionyl cyclophosphamide. Aldophosphamide + Glutathione <=> 4-Glutathionyl cyclophosphamide + H2O (R08280, EC 2.5.1.18). Catalysed by glutathione S-transferase: GSTO1 (102727644), GSTO2 (102728154), MGST3 (102729366), MGST2 (102732203), 102737431, 102737731, 102739149, 102739441, 102739750, GSTA4 (102740040), MGST1 (102740495), 102740522, 102740820, GSTM3 (102747501), 102747986; prostaglandin-H2 D-isomerase / glutathione transferase: HPGDS (102750153); glutathione S-transferase kappa 1: GSTK1 (102740258); glutathione S-transferase P: 102730785, 102736804.
Aldophosphamide => Alcophosphamide. Aldophosphamide + NADH + H+ <=> Alcophosphamide + NAD+ (R08281, EC 1.1.1.1). Catalysed by S-(hydroxymethyl)glutathione dehydrogenase / alcohol dehydrogenase: ADH5 (102728452); alcohol dehydrogenase 1/7: 102729066; alcohol dehydrogenase 6: 102729666; alcohol dehydrogenase 4: ADH4 (102728760).
Aldophosphamide => Carboxyphosphamide. Aldophosphamide + NAD+ + H2O <=> Carboxyphosphamide + NADH + H+ (R08282, EC 1.2.1.5). Catalysed by aldehyde dehydrogenase (NAD(P)+): ALDH3B1 (102735589), ALDH3A1 (102746112).
Aldophosphamide => Carboxyphosphamide. Aldophosphamide + NADP+ + H2O <=> Carboxyphosphamide + NADPH + H+ (R08283, EC 1.2.1.5). Catalysed by aldehyde dehydrogenase (NAD(P)+): ALDH3B1, ALDH3A1.
Lidocaine (JP19/USP/INN) => Monoethylglycinexylidide. Lidocaine <=> Monoethylglycinexylidide (R08293, EC 1.14.14.1). Catalysed by cytochrome P450 family 1 subfamily A2: 102742108.
Lidocaine (JP19/USP/INN) => 3-Hydroxylidocaine. Lidocaine + NADPH + Oxygen + H+ <=> 3-Hydroxylidocaine + NADP+ + H2O (R08294, EC 1.14.14.1). Catalysed by cytochrome P450 family 1 subfamily A2: 102742108.
Felbamate (USPINN) => p-Hydroxyfelbamate. Felbamate + NADPH + H+ + Oxygen <=> p-Hydroxyfelbamate + NADP+ + H2O (R08303, EC 1.14.14.-). Catalysed by cytochrome P450 family 2 subfamily E1: CYP2E1 (102726765).
Felbamate (USPINN) => 2-Hydroxyfelbamate. Felbamate + NADPH + H+ + Oxygen <=> 2-Hydroxyfelbamate + NADP+ + H2O (R08304, EC 1.14.14.-). Catalysed by cytochrome P450 family 2 subfamily E1: CYP2E1.
2-Phenyl-1,3-propanediol monocarbamate => 3-Carbamoyl-2-phenylpropionaldehyde. 2-Phenyl-1,3-propanediol monocarbamate + NAD+ <=> 3-Carbamoyl-2-phenylpropionaldehyde + NADH + H+ (R08306, EC 1.1.1.1). Catalysed by S-(hydroxymethyl)glutathione dehydrogenase / alcohol dehydrogenase: ADH5; alcohol dehydrogenase 1/7: 102729066; alcohol dehydrogenase 6: 102729666; alcohol dehydrogenase 4: ADH4.
3-Carbamoyl-2-phenylpropionaldehyde => 3-Carbamoyl-2-phenylpropionic acid. 3-Carbamoyl-2-phenylpropionaldehyde + NAD+ + H2O <=> 3-Carbamoyl-2-phenylpropionic acid + NADH + H+ (R08307, EC 1.2.1.5). Catalysed by aldehyde dehydrogenase (NAD(P)+): ALDH3B1, ALDH3A1.
4-Hydroxy-5-phenyltetrahydro-1,3-oxazin-2-one => 5-Phenyl-1,3-oxazinane-2,4-dione. 4-Hydroxy-5-phenyltetrahydro-1,3-oxazin-2-one + NAD+ <=> 5-Phenyl-1,3-oxazinane-2,4-dione + NADH + H+ (R08310, EC 1.1.1.1). Catalysed by S-(hydroxymethyl)glutathione dehydrogenase / alcohol dehydrogenase: ADH5; alcohol dehydrogenase 1/7: 102729066; alcohol dehydrogenase 6: 102729666; alcohol dehydrogenase 4: ADH4.
Didemethylcitalopram => Citalopram aldehyde. Didemethylcitalopram + H2O + Oxygen <=> Citalopram aldehyde + Ammonia + Hydrogen peroxide (R08348, EC 1.4.3.4). Catalysed by monoamine oxidase: MAOB (102745259), 102745568.
Citalopram aldehyde => Citalopram propionic acid. Citalopram aldehyde + H2O + Oxygen <=> Citalopram propionic acid + Hydrogen peroxide (R08349, EC 1.2.3.1). Catalysed by aldehyde oxidase: 102743641, 102743959, 102744773.
Demethylcitalopram => Citalopram aldehyde. Demethylcitalopram + Oxygen + H2O <=> Citalopram aldehyde + Methylamine + Hydrogen peroxide (R08347, EC 1.4.3.4). Catalysed by monoamine oxidase: MAOB, 102745568.
Citalopram (USP/INN) => Citalopram aldehyde. Citalopram + Oxygen + H2O <=> Citalopram aldehyde + Dimethylamine + Hydrogen peroxide (R08346, EC 1.4.3.4). Catalysed by monoamine oxidase: MAOB, 102745568.
